L-threonine biosynthesis in Colwellia psychrerythraea 34H

Class: Amino-acid biosynthesis. Proteins placed by automatic annotation (unreviewed entries).

Sub-pathway: L-threonine from L-aspartate
Step 1 of 5: aspartate kinase (EC 2.7.2.4). Genes: lysC (CPS_2004, Q483N2)
  L-aspartate + ATP = 4-phospho-L-aspartate + ADP [RHEA:23776]
Step 1 of 5: aspartate kinase (EC 2.7.2.4); homoserine dehydrogenase (EC 1.1.1.3). Genes: thrA (CPS_4291, Q47W81), metL (CPS_0456, Q489Q0)
  L-aspartate + ATP = 4-phospho-L-aspartate + ADP [RHEA:23776]
  L-homoserine + NAD(+) = L-aspartate 4-semialdehyde + NADH + H(+) [RHEA:15757]
  L-homoserine + NADP(+) = L-aspartate 4-semialdehyde + NADPH + H(+) [RHEA:15761]
Step 2 of 5: aspartate-semialdehyde dehydrogenase (EC 1.2.1.11). Genes: asd (CPS_3805, Q47XK2)
  L-aspartate 4-semialdehyde + phosphate + NADP(+) = 4-phospho-L-aspartate + NADPH + H(+) [RHEA:24284]
Step 4 of 5: homoserine kinase (EC 2.7.1.39). Genes: thrB (CPS_4290, Q47W82)
  L-homoserine + ATP = O-phospho-L-homoserine + ADP + H(+) [RHEA:13985]
Step 5 of 5: threonine synthase (EC 4.2.3.1). Genes: thrC (CPS_4289, Q47W83)
  O-phospho-L-homoserine + H2O = L-threonine + phosphate [RHEA:10840]
